AGORA2 Enterococcus faecalis ERR2230084: Glycolysis/gluconeogenesis
Organism: Enterococcus faecalis ERR2230084
30 reactions and 37 genes.

- Water + Salicin 6-phosphate -> 2-(Hydroxymethyl)phenol + D-Glucose 6-phosphate in the cytosol. 6-phospho-beta-glucosidase (EC 3.2.1.86), encoded by ERR2230084.contigs.RAST.CDS.2442 or ERR2230084.contigs.RAST.CDS.1797 or ERR2230084.contigs.RAST.CDS.2061 or ERR2230084.contigs.RAST.CDS.2563 or ERR2230084.contigs.RAST.CDS.1630 or ERR2230084.contigs.RAST.CDS.2042 or ERR2230084.contigs.RAST.CDS.2060.
- D-Glucose 6-phosphate <-> beta-D-glucose 6-phosphate in the cytosol. alpha-D-Glucose 6-phosphate ketol-isomerase (EC 5.3.1.9), encoded by ERR2230084.contigs.RAST.CDS.2558.
- beta-D-glucose 6-phosphate <-> D-Fructose 6-phosphate in the cytosol. beta-D-Glucose 6-phosphate ketol-isomerase (EC 5.3.1.9), encoded by ERR2230084.contigs.RAST.CDS.2558.
- ATP + D-Fructose 6-phosphate -> ADP + D-Fructose 1,6-bisphosphate + proton in the cytosol. Phosphofructokinase (EC 2.7.1.11), encoded by ERR2230084.contigs.RAST.CDS.855.
- D-Fructose 1,6-bisphosphate <-> Dihydroxyacetone phosphate + Glyceraldehyde 3-phosphate in the cytosol. Fructose-Bisphosphate Aldolase (EC 4.1.2.13), encoded by ERR2230084.contigs.RAST.CDS.1560.
- Dihydroxyacetone phosphate <-> Glyceraldehyde 3-phosphate in the cytosol. Triose-Phosphate Isomerase (EC 5.3.1.1), encoded by ERR2230084.contigs.RAST.CDS.733.
- Glyceraldehyde 3-phosphate + Nicotinamide adenine dinucleotide + hydrogenphosphate <-> 3-Phospho-D-glyceroyl phosphate + proton + Nicotinamide adenine dinucleotide - reduced in the cytosol. Glyceraldehyde-3-Phosphate Dehydrogenase (EC 1.2.1.12, 1.2.1.59), encoded by ERR2230084.contigs.RAST.CDS.731 or ERR2230084.contigs.RAST.CDS.2515.
- 3-Phospho-D-glycerate + ATP <-> 3-Phospho-D-glyceroyl phosphate + ADP in the cytosol. Phosphoglycerate Kinase (EC 2.7.2.3), encoded by ERR2230084.contigs.RAST.CDS.732.
- D-Fructose 1,6-bisphosphate + Water -> D-Fructose 6-phosphate + hydrogenphosphate in the cytosol. Fructose-Bisphosphatase (EC 3.1.3.11), encoded by ERR2230084.contigs.RAST.CDS.2542.
- D-Glucose 6-phosphate <-> D-Fructose 6-phosphate in the cytosol. Glucose-6-Phosphate Isomerase (EC 5.3.1.9), encoded by ERR2230084.contigs.RAST.CDS.2558.
- beta D-Glucose 1-phosphate <-> beta-D-glucose 6-phosphate in the cytosol. phosphoglucomutase (EC 5.4.2.2), encoded by ERR2230084.contigs.RAST.CDS.764 or ERR2230084.contigs.RAST.CDS.2191.
- D-Glucose 1-phosphate <-> D-Glucose 6-phosphate in the cytosol. Phosphoglucomutase (EC 5.4.2.2, 5.4.2.5, 5.4.2.8), no gene assigned.
- Water + Salicin 6-phosphate -> 2-(Hydroxymethyl)phenol + beta-D-glucose 6-phosphate in the cytosol. Salicin 6 phosphate glucohydrolase (EC 3.2.1.86), encoded by ERR2230084.contigs.RAST.CDS.2442 or ERR2230084.contigs.RAST.CDS.2061 or ERR2230084.contigs.RAST.CDS.1797 or ERR2230084.contigs.RAST.CDS.2060 or ERR2230084.contigs.RAST.CDS.2563 or ERR2230084.contigs.RAST.CDS.2042 or ERR2230084.contigs.RAST.CDS.1630.
- Arbutin 6-phosphate + Water -> D-Glucose 6-phosphate + Hydroquinone in the cytosol. Arbutin 6-phosphate glucohydrolase (EC 3.2.1.86), encoded by ERR2230084.contigs.RAST.CDS.2442 or ERR2230084.contigs.RAST.CDS.1797 or ERR2230084.contigs.RAST.CDS.2061 or ERR2230084.contigs.RAST.CDS.1630 or ERR2230084.contigs.RAST.CDS.2042 or ERR2230084.contigs.RAST.CDS.2563 or ERR2230084.contigs.RAST.CDS.2060.
- Arbutin 6-phosphate + Water -> beta-D-glucose 6-phosphate + Hydroquinone in the cytosol. Arbutin 6-phosphate glucohydrolase (EC 3.2.1.86), encoded by ERR2230084.contigs.RAST.CDS.2442 or ERR2230084.contigs.RAST.CDS.2061 or ERR2230084.contigs.RAST.CDS.1797 or ERR2230084.contigs.RAST.CDS.2060 or ERR2230084.contigs.RAST.CDS.2563 or ERR2230084.contigs.RAST.CDS.2042 or ERR2230084.contigs.RAST.CDS.1630.
- Acetate + ATP + Coenzyme A -> Acetyl-CoA + AMP + Diphosphate in the cytosol. Acetyl Coenzyme A Synthetase (EC 6.2.1.1), no gene assigned.
- S-Acetyldihydrolipoamide + Coenzyme A <-> Acetyl-CoA + dihydrolipoamide in the cytosol. pyruvate dehydrogenase (dihydrolipoamide) reversible (EC 2.3.1.12), encoded by ERR2230084.contigs.RAST.CDS.419.
- dihydrolipoamide + Nicotinamide adenine dinucleotide -> proton + lipoamide + Nicotinamide adenine dinucleotide - reduced in the cytosol. pyruvate dehydrogenase (dihydrolipoamide dehydrogenase) (EC 1.8.1.4), encoded by ERR2230084.contigs.RAST.CDS.2391 or ERR2230084.contigs.RAST.CDS.420 or ERR2230084.contigs.RAST.CDS.162.
- Ethanol + Nicotinamide adenine dinucleotide <-> Acetaldehyde + proton + Nicotinamide adenine dinucleotide - reduced in the cytosol. alcohol dehydrogenase (ethanol) (EC 1.1.1.1, 1.1.1.71), encoded by ERR2230084.contigs.RAST.CDS.2415 or ERR2230084.contigs.RAST.CDS.1045.
- 6-Phospho-beta-D-glucosyl-(1,4)-D-glucose + Water -> D-Glucose 6-phosphate + D-glucose in the cytosol. 6-phospho-beta-glucosidase (EC 3.2.1.86), encoded by ERR2230084.contigs.RAST.CDS.1630 or ERR2230084.contigs.RAST.CDS.2042 or ERR2230084.contigs.RAST.CDS.2563 or ERR2230084.contigs.RAST.CDS.2060 or ERR2230084.contigs.RAST.CDS.1797 or ERR2230084.contigs.RAST.CDS.2442 or ERR2230084.contigs.RAST.CDS.2061.
- beta D-glucose <-> D-glucose in the cytosol. aldose 1-epimerase (glucose), reversible (EC 5.1.3.3), encoded by ERR2230084.contigs.RAST.CDS.44 or ERR2230084.contigs.RAST.CDS.763.
- ATP + D-glucose -> ADP + D-Glucose 6-phosphate + proton in the cytosol. Hexokinase (D-Glucose:ATP) (EC 2.7.1.1, 2.7.1.2), encoded by ERR2230084.contigs.RAST.CDS.222.
- D-Glycerate 2-phosphate <-> Water + Phosphoenolpyruvate in the cytosol. Enolase (EC 4.2.1.11), encoded by ERR2230084.contigs.RAST.CDS.734.
- ADP + proton + Phosphoenolpyruvate -> ATP + Pyruvate in the cytosol. Pyruvate Kinase (EC 2.7.1.40), encoded by ERR2230084.contigs.RAST.CDS.856.
- L-lactate + Nicotinamide adenine dinucleotide <-> proton + Nicotinamide adenine dinucleotide - reduced + Pyruvate in the cytosol. L-Lactate Dehydrogenase (EC 1.1.1.27), encoded by ERR2230084.contigs.RAST.CDS.104 or ERR2230084.contigs.RAST.CDS.1326.
- ATP + hydrogenphosphate + Pyruvate -> AMP + proton + Phosphoenolpyruvate + Diphosphate in the cytosol. Pyruvate,phosphate dikinase. (EC 2.7.9.1), encoded by ERR2230084.contigs.RAST.CDS.835.
- ATP + D-Fructose 1-phosphate -> ADP + D-Fructose 1,6-bisphosphate + proton in the cytosol. fructose-1-phosphate kinase (EC 2.7.1.56), encoded by (ERR2230084.contigs.RAST.CDS.1406 or ERR2230084.contigs.RAST.CDS.1382) and (ERR2230084.contigs.RAST.CDS.1286 or ERR2230084.contigs.RAST.CDS.1900 or ERR2230084.contigs.RAST.CDS.1382).
- ATP + beta D-glucose -> ADP + beta-D-glucose 6-phosphate + proton in the cytosol. ATPD-glucose 6-phosphotransferase (EC 2.7.1.1), encoded by ERR2230084.contigs.RAST.CDS.222.
- ATP + D-Tagatose 6-phosphate -> ADP + proton + D-Tagatose 1,6-biphosphate in the cytosol. Phosphofructokinase (EC 2.7.1.11), encoded by ((ERR2230084.contigs.RAST.CDS.1382 or ERR2230084.contigs.RAST.CDS.1900 or ERR2230084.contigs.RAST.CDS.1286) and (ERR2230084.contigs.RAST.CDS.1382 or ERR2230084.contigs.RAST.CDS.1406)) or ERR2230084.contigs.RAST.CDS.855.
- D-Glycerate 2-phosphate <-> 3-Phospho-D-glycerate in the cytosol. Phosphoglycerate Mutase (EC 5.4.2.1, 5.4.2.11, 5.4.2.12), encoded by ERR2230084.contigs.RAST.CDS.35 or ERR2230084.contigs.RAST.CDS.2629.